DNA damage response > homologous recombination repair (HR) > BRCC DNA-damage response complex
Anthoceros agrestis, MapMan bin assignment (PLAZA 5.0)

Identifier: 14.3.2
Parent bin: DNA damage response > homologous recombination repair (HR)
Child terms with annotated genes: DNA damage response > homologous recombination repair (HR) > BRCC DNA-damage response complex > component BRCA2 (1); DNA damage response > homologous recombination repair (HR) > BRCC DNA-damage response complex > component BRCC36 (1); DNA damage response > homologous recombination repair (HR) > BRCC DNA-damage response complex > component BRCC45 (1); DNA damage response > homologous recombination repair (HR) > BRCC DNA-damage response complex > component RAD51 (1); DNA damage response > homologous recombination repair (HR) > BRCC DNA-damage response complex > component NBA1 (1)

DNA damage response > homologous recombination repair (HR) > BRCC DNA-damage response complex > component BRCA2 (1):
- AagrBONN_evm.TU.Sc2ySwM_362.1800

DNA damage response > homologous recombination repair (HR) > BRCC DNA-damage response complex > component BRCC36 (1):
- AagrBONN_evm.TU.Sc2ySwM_368.2431

DNA damage response > homologous recombination repair (HR) > BRCC DNA-damage response complex > component BRCC45 (1):
AagrBONN_evm.TU.Sc2ySwM_117.3435

DNA damage response > homologous recombination repair (HR) > BRCC DNA-damage response complex > component RAD51 (1):
- AagrBONN_evm.TU.Sc2ySwM_362.1271

DNA damage response > homologous recombination repair (HR) > BRCC DNA-damage response complex > component NBA1 (1):
- AagrBONN_evm.TU.Sc2ySwM_344.4531
